L-methionine biosynthesis via de novo pathway in Rhizobium mesoamericanum STM3625

Class: Amino-acid biosynthesis. Proteins placed by automatic annotation (unreviewed entries).

Sub-pathway: L-homocysteine from O-succinyl-L-homoserine
Step 1 of 1. Genes: metZ (BN77_1405, K0PT26)
  O-succinyl-L-homoserine + hydrogen sulfide = L-homocysteine + succinate [RHEA:27826]

Sub-pathway: L-homoserine from L-aspartate
Step 1 of 3: aspartate kinase (EC 2.7.2.4). Genes: lysC (BN77_0406, K0Q0I9)
  L-aspartate + ATP = 4-phospho-L-aspartate + ADP [RHEA:23776]
Step 2 of 3: aspartate-semialdehyde dehydrogenase (EC 1.2.1.11). Genes: asd (BN77_0797, K0Q4H4)
  L-aspartate 4-semialdehyde + phosphate + NADP(+) = 4-phospho-L-aspartate + NADPH + H(+) [RHEA:24284]

Sub-pathway: L-methionine from L-homocysteine (MetH route)
Step 1 of 1: methionine synthase (EC 2.1.1.13). Genes: metH (BN77_3970, K0PSS7)
  (6S)-5-methyl-5,6,7,8-tetrahydrofolate + L-homocysteine = (6S)-5,6,7,8-tetrahydrofolate + L-methionine [RHEA:11172]

Sub-pathway: O-acetyl-L-homoserine from L-homoserine
Step 1 of 1: homoserine O-acetyltransferase (EC 2.3.1.31). Genes: metA (BN77_0693, K0Q0N5)
  L-homoserine + acetyl-CoA = O-acetyl-L-homoserine + CoA [RHEA:13701]

Not placed at a step:
Other members. Genes: hom (BN77_2670, K0PVG4)
